A KEGG organism pathway
Organism: Mugil cephalus (flathead mullet) (Eukaryotes > Animals > Fishes > other Teleostei)
Genes are placed on KEGG's reference pathway by orthology. The organism may not use every step.

[Interactions and regulation (reference wiring, genes placed by orthology)]
bmp2b group (bmp2b, admp, bmp16, bmp4, bmp6, 125022791 [BMP2]) activates bmpr1bb group (bmpr1bb, bmpr1ba, acvr1l, 125018505 [BMPR1A], 125017684 [ACVR1]).
bmpr1bb group activates smad1/smad5/smad9 by phosphorylation.
bmpr1bb group binds bmpr2b/125018042 [BMPR2] and the complex of hjv + neo1a.
The complex of Fe3+ + tfa activates tfr1b/125010806 [TFRC].
tfr1b/125010806 [TFRC] activates tfr2.
tfr2 binds hjv.
Fe3+ binds tfa.
neo1a binds hjv.
rgmd/rgma/rgmb binds bmpr1bb group.
smad1/smad5/smad9 activates smad4a/125012591 [SMAD4]/125015992 [SMAD4].
grem1a/grem2a/grem1b inhibits admp group (bmp2b, admp, bmp16, bmp4, bmp5, bmp6, bmp7b, bmp8a, gdf5, gdf6a, gdf6b, amh, 125022791 [BMP2], 125007444 [BMP7]).
admp group activates bmpr2b/125018042 [BMPR2].
nbl1 inhibits admp group.
chrd inhibits admp group.
bmp16 group (bmp2b, admp, bmp16, bmp4, 125022791 [BMP2]) activates bmpr1bb group.
nog1/nog3/nog2 inhibits admp group.
bambia inhibits bmpr1bb group.
The complex of smad4a/125012591 [SMAD4]/125015992 [SMAD4] + smad1/smad5/smad9 induces expression of id1 group (id1, id2a, id3, id4).
mapk3/mapk1 inhibits smad1/smad5/smad9 and smad2 group (smad2, smad3a, smad3b, 125012238 [SMAD2]).
smad2 group activates smad4a/125012591 [SMAD4]/125015992 [SMAD4].
tmem53/125000359 [TMEM53]/si:dkey-5i3.5 inhibits smad1/smad5/smad9.
lemd3 inhibits smad1/smad5/smad9 and smad2 group.
thbs1b/125023273 [THBS1] inhibits ltbp1.
ltbp1 inhibits tgfb1a group (tgfb1a, tgfb5, tgfb2, 124999390 [TGFB3], 125023326 [TGFB3]).
tgfb1a group activates tgfbr2l/125016388 [TGFBR2]/125020371 [TGFBR2].
tgfbr2l/125016388 [TGFBR2]/125020371 [TGFBR2] activates rhoab group (rhoab, rhoca, 125006645 [RHOA], 125011903 [RHOA], 125011912 [RHOA]) and ppp2r1bb group (ppp2r1bb, ppp2cab, 125008468 [PPP2C], 125012809 [PPP2C]).
ppp2r1bb group activates rps6kb1b/rps6kb1a/125004237 [RPS6KB] by dephosphorylation.
rhoab group activates rock1.
dcn inhibits tgfb1a group.
tnfa indirectly activates smad6b/smad7/125005787 [SMAD6].
smad6b/smad7/125005787 [SMAD6] inhibits smad2 group and smad1/smad5/smad9.
smad6b/smad7/125005787 [SMAD6] binds smurf1/smurf2/125003825 [SMURF].
smurf1/smurf2/125003825 [SMURF] inhibits the complex of tgfbr2l/125016388 [TGFBR2]/125020371 [TGFBR2] + tgfbr1b.
bambia inhibits tgfbr1b.
tgfbr1b activates smad2 group by phosphorylation.
zfyve16/zfyve9b/zfyve9a dissociates from smad2 group.
The complex of smad4a/125012591 [SMAD4]/125015992 [SMAD4] + smad2 group activates the complex of 125017927 [TFDP1] + e2f5/e2f4/125005545 [E2F4_5] + rbl1.
The complex of 125017927 [TFDP1] + e2f5/e2f4/125005545 [E2F4_5] + rbl1 represses expression of myca/mych/125011002 [MYC].
myca/mych/125011002 [MYC] inhibits cdkn2.
The complex of skp1 + 125024463 [CUL1] + rbx1 inhibits smad2 group.
skia/skib binds the complex of ncor1 + skila + 124998792 [HDAC1_2]/125019848 [HDAC1_2]/125023804 [HDAC1_2] + sin3aa/125005671 [SIN3A].
The complex of skia/skib + ncor1 + skila + 124998792 [HDAC1_2]/125019848 [HDAC1_2]/125023804 [HDAC1_2] + sin3aa/125005671 [SIN3A] inhibits smad4a/125012591 [SMAD4]/125015992 [SMAD4].
fmoda/fmodb/zgc:113307 inhibits tgfb1a group.
emp3b/emp3a binds tgfbr2l/125016388 [TGFBR2]/125020371 [TGFBR2].
lrrc32/nrros/125007680 [LRRC32] activates tgfb1a group by binding.
tgif1/125007422 [TGIF2] inhibits smad2 group.
The complex of sp1 + ep300b group (ep300b, crebbpb, crebbpa, ep300a) induces expression of cdkn2.
fsta inhibits inhbaa/inhbab.
inhbaa/inhbab activates 125024358 [ACVR2B].
inhbaa/inhbab inhibits tgfb1a group and ndr1/spaw/ndr2.
ndr1/spaw/ndr2 activates 125024358 [ACVR2B].
lft1 inhibits tgfb1a group and ndr1/spaw/ndr2.
bambia inhibits acvr1l/acvr1ba/125017684 [ACVR1].
acvr1l/acvr1ba/125017684 [ACVR1] activates smad2 group by phosphorylation.
acvr1ba/125018212 [ACVR1C] activates smad2 group by phosphorylation.
The complex of smad4a/125012591 [SMAD4]/125015992 [SMAD4] + smad2 group induces expression of pitx2.

[Genes]
skp1 (125020944): S-phase kinase-associated protein 1 [K03094]
tnfa (125020172): tumor necrosis factor a (TNF superfamily, member 2) [K03156]
125024463: cullin 1 [K03347]
ppp2r1bb (125013214): serine/threonine-protein phosphatase 2A 65 kDa regulatory subunit A beta isoform [K03456]
rbx1 (124998308): E3 ubiquitin-protein ligase RBX1 [K03868; EC 2.3.2.32]
mapk3 (124997478): mitogen-activated protein kinase 3 [K04371; EC 2.7.11.24]
mapk1 (125012106): mitogen-activated protein kinase 1 [K04371; EC 2.7.11.24]
myca (124995915): transcriptional regulator Myc-A isoform X1 [K04377]
mych (125006852): myelocytomatosis oncogene homolog [K04377]
125011002: transcriptional regulator Myc-B-like [K04377]
125008468: serine\/threonine-protein phosphatase 2A catalytic subunit alpha isoform-like [K04382; EC 3.1.3.16]
125012809: serine\/threonine-protein phosphatase 2A catalytic subunit beta isoform [K04382; EC 3.1.3.16]
ppp2cab (125021629): serine/threonine-protein phosphatase 2A catalytic subunit alpha isoform [K04382; EC 3.1.3.16]
125016388: TGF-beta receptor type-2 [K04388; EC 2.7.11.30]
tgfbr2l (125017218): LOW QUALITY PROTEIN: TGF-beta receptor type-2 [K04388; EC 2.7.11.30]
125020371: TGF-beta receptor type-2 [K04388; EC 2.7.11.30]
ep300b (124997461): histone acetyltransferase p300 isoform X1 [K04498; EC 2.3.1.48]
crebbpb (124997635): CREB binding protein b isoform X1 [K04498; EC 2.3.1.48]
crebbpa (125004195): CREB-binding protein isoform X1 [K04498; EC 2.3.1.48]
ep300a (125022195): histone acetyltransferase p300 isoform X1 [K04498; EC 2.3.1.48]
smad2 (124996567): mothers against decapentaplegic homolog 2 isoform X1 [K04500]
125012238: mothers against decapentaplegic homolog 2 [K04500]
smad4a (124996415): mothers against decapentaplegic homolog 4a isoform X1 [K04501]
125012591: mothers against decapentaplegic homolog 4 [K04501]
125015992: mothers against decapentaplegic homolog 4 [K04501]
rhoab (125005026): rho-related GTP-binding protein RhoA-B [K04513]
125006645: transforming protein RhoA [K04513]
rhoca (125007385): ras homolog family member Ca isoform X1 [K04513]
125011903: rho-related GTP-binding protein RhoA-D [K04513]
125011912: rho-related GTP-binding protein RhoA-C-like [K04513]
rock1 (125010798): rho-associated protein kinase 1 isoform X1 [K04514; EC 2.7.11.39]
ncor1 (125020932): nuclear receptor corepressor 1 isoform X1 [K04650]
chrd (125014044): chordin [K04657]
nog1 (124997984): noggin [K04658]
nog3 (125022404): noggin [K04658]
nog2 (125022956): noggin [K04658]
dcn (124999907): decorin [K04660]
fsta (125012109): follistatin-A isoform X1 [K04661]
bmp4 (125024060): bone morphogenetic protein 4 [K04662]
bmp5 (125019259): bone morphogenetic protein 5 [K04663]
gdf5 (125006444): growth differentiation factor 5 [K04664]
amh (125009918): anti-mullerian hormone [K04665]
ndr1 (124997068): nodal [K04666]
spaw (125012165): nodal [K04666]
ndr2 (125022623): nodal [K04666]
inhbaa (124996068): inhibin beta A chain [K04667]
inhbab (125010996): inhibin beta A chain [K04667]
lft1 (124999003): left-right determination factor [K04668]
bmpr2b (125000870): bone morphogenetic protein receptor type-2 [K04671; EC 2.7.11.30]
125018042: bone morphogenetic protein receptor type-2 [K04671; EC 2.7.11.30]
125018505: bone morphogenetic protein receptor type-1A [K04673; EC 2.7.11.30]
tgfbr1b (124995619): TGF-beta receptor type-1b [K04674; EC 2.7.11.30]
125017684: activin receptor type-1 [K04675; EC 2.7.11.30]
acvr1l (125023611): activin receptor type-1 [K04675; EC 2.7.11.30]
smad1 (125004603): mothers against decapentaplegic homolog 1 [K04676]
125005787: mothers against decapentaplegic homolog 6 [K04677]
smad6b (125015165): mothers against decapentaplegic homolog 6 [K04677]
smurf1 (124997987): E3 ubiquitin-protein ligase SMURF1 isoform X1 [K04678; EC 2.3.2.26]
smurf2 (124998153): E3 ubiquitin-protein ligase SMURF2 [K04678; EC 2.3.2.26]
125003825: E3 ubiquitin ligase SMURF1/2 [K04678; EC 2.3.2.26]
zfyve16 (124996700): MAD, mothers against decapentaplegic interacting protein [K04679]
zfyve9b (125009737): MAD, mothers against decapentaplegic interacting protein [K04679]
zfyve9a (125010644): MAD, mothers against decapentaplegic interacting protein [K04679]
id1 (125007246): DNA-binding protein inhibitor ID-1 [K04680]
rbl1 (125006700): retinoblastoma-like protein 1 [K04681]
125005545: transcription factor E2F4-like [K04682]
e2f5 (125010818): transcription factor E2F5 [K04682]
e2f4 (125015389): transcription factor E2F4 [K04682]
125017927: transcription factor Dp-1-like [K04683]
sp1 (125006195): transcription factor Sp1 [K04684]
cdkn2 (125004481): cyclin-dependent kinase inhibitor 2A [K04685]
pitx2 (125008643): pituitary homeobox 2 isoform X1 [K04686]
125004237: ribosomal protein S6 kinase beta [K04688; EC 2.7.11.1]
rps6kb1b (125013427): ribosomal protein S6 kinase beta-1 [K04688; EC 2.7.11.1]
rps6kb1a (125021079): ribosomal protein S6 kinase beta-1 isoform X1 [K04688; EC 2.7.11.1]
124998792: histone deacetylase 2 [K06067; EC 3.5.1.98]
125019848: probable histone deacetylase 1-B [K06067; EC 3.5.1.98]
125023804: probable histone deacetylase 1-B isoform X1 [K06067; EC 3.5.1.98]
125010806: transferrin receptor protein 1-like isoform X1 [K06503]
tfr1b (125024380): transferrin receptor 1b [K06503]
neo1a (125005025): neogenin [K06766]
fbn1 (125005079): fibrillin 1 [K06825]
rgmb (125012103): RGM domain family member B [K06847]
fmoda (125006082): fibromodulin [K08121]
zgc:113307 (125006812): fibromodulin [K08121]
fmodb (125021138): fibromodulin [K08121]
bambia (124996021): BMP and activin membrane-bound inhibitor (Xenopus laevis) homolog A [K10162]
125005671: paired amphipathic helix protein Sin3a-like [K11644]
sin3aa (125014925): SIN3 transcription regulator family member Aa isoform X1 [K11644]
tgfb1a (125013476): transforming growth factor, beta 1a isoform X1 [K13375]
tgfb5 (125008120): transforming growth factor beta-2 proprotein [K13376]
tgfb2 (125016524): transforming growth factor beta-2 proprotein [K13376]
124999390: transforming growth factor beta-3 [K13377]
125023326: transforming growth factor beta-3 [K13377]
acvr1ba (125019963): activin receptor type-1B [K13567; EC 2.7.11.30]
125018212: activin receptor type-1C [K13568; EC 2.7.11.30]
bmpr1bb (124996523): bone morphogenetic protein receptor type-1B [K13578; EC 2.7.11.30]
bmpr1ba (125012654): bone morphogenetic protein receptor type-1B [K13578; EC 2.7.11.30]
125024358: activin receptor type-2B-like [K13596; EC 2.7.11.30]
tfa (125010741): transferrin-a [K14736]
bmp6 (124995680): bone morphogenetic protein 6 [K16620]
bmp7b (124997241): bone morphogenetic protein 7 [K16621]
125007444: bone morphogenetic protein 7 [K16621]
bmp8a (125020546): bone morphogenetic protein 8 [K16622]
smad5 (125008154): mothers against decapentaplegic homolog 5 [K16790]
smad9 (125021381): mothers against decapentaplegic homolog 9 [K16791]
thbs1b (124999037): thrombospondin-1 isoform X1 [K16857]
125023273: thrombospondin 1 [K16857]
id2a (125024171): DNA-binding protein inhibitor ID-2a [K17693]
id3 (125024143): DNA-binding protein inhibitor ID-3 [K17694]
id4 (125016471): DNA-binding protein inhibitor ID-4 [K17695]
skila (125010274): Ski-like protein [K18499]
tgif1 (124995898): homeobox protein TGIF1 [K19383]
lemd3 (125000263): inner nuclear membrane protein Man1 [K19410]
125007422: mucin-5AC-like [K19553]
nbl1 (125007392): neuroblastoma suppressor of tumorigenicity 1 [K19558]
ltbp1 (125018670): latent transforming growth factor beta binding protein 1 [K19559]
smad7 (124996491): mothers against decapentaplegic homolog 7 [K19631]
gdf6a (125015807): growth differentiation factor 6 [K20012]
gdf6b (125019507): growth differentiation factor 6 [K20012]
bmp2b (124999546): bone morphogenetic protein 2 [K21283]
admp (125010208): bone morphogenetic protein 2 [K21283]
bmp16 (125013998): bone morphogenetic protein 2 [K21283]
125022791: bone morphogenetic protein 2 [K21283]
rgmd (125009773): repulsive guidance molecule A [K23096]
rgma (125015188): repulsive guidance molecule A [K23096]
hjv (125017024): hemojuvelin [K23100]
grem1a (124998702): gremlin [K23318]
grem2a (125018719): gremlin [K23318]
grem1b (125023618): gremlin [K23318]
smad3a (125005272): mothers against decapentaplegic homolog 3a [K23605]
smad3b (125014785): mothers against decapentaplegic homolog 3b [K23605]
tfr2 (125008851): transferrin receptor protein 2 isoform X1 [K23910]
emp3b (125005643): epithelial membrane protein 3 [K26257]
emp3a (125006784): epithelial membrane protein 3 [K26257]
125007680: transforming growth factor beta activator LRRC32 [K26316]
lrrc32 (125021608): transforming growth factor beta activator LRRC32 [K26316]
nrros (124996036): transforming growth factor beta activator LRRC33 [K26317]
skia (125006337): Ski oncogene [K26503]
skib (125006748): Ski oncogene [K26503]
125000359: transmembrane protein 53 [K28359]
tmem53 (125011446): transmembrane protein 53 [K28359]
si:dkey-5i3.5 (125014986): transmembrane protein 53 [K28359]

Name of this pathway: TGF-beta signaling pathway - Mugil cephalus (flathead mullet)
KEGG pathway mcep04350
Class: Environmental Information Processing > Signal transduction
